Organism: Heliocybe sulcata. Proteins placed by automatic annotation (unreviewed entries).

Sub-pathway: L-homoserine from L-aspartate
Step 2 of 3: aspartate-semialdehyde dehydrogenase (EC 1.2.1.11). Genes: OE88DRAFT_1738999 (A0A5C3MRE6)
  L-aspartate 4-semialdehyde + phosphate + NADP(+) = 4-phospho-L-aspartate + NADPH + H(+) [RHEA:24284]
Step 3 of 3: homoserine dehydrogenase (EC 1.1.1.3). Genes: OE88DRAFT_1719885 (A0A5C3MYX4)
  L-homoserine + NADP(+) = L-aspartate 4-semialdehyde + NADPH + H(+) [RHEA:15761]

Not placed at a step:
Other members. Genes: OE88DRAFT_1621139 (A0A5C3NHK9)

Pathway: L-methionine biosynthesis via de novo pathway (amino-acid biosynthesis) in Heliocybe sulcata.
